# Degradation of flavonoids - Lacticaseibacillus casei 12A
KEGG pathway lcx00946
Organism: Lacticaseibacillus casei 12A (Prokaryotes > Bacteria > Bacilli > Lacticaseibacillus)
Projected from a reference pathway through KEGG orthologs, so not all of it need apply to this organism.
Class: Metabolism > Biosynthesis of other secondary metabolites

Flavonoids are polyphenolic compounds with the C6-C3-C6 skeleton structure. Natural flavonoids, including their O-glycoside and C-glycoside forms, are synthesized as plant secondary metabolites and thus ubiquitously found in foods of plant origin. Because of the potential health benefits of dietary flavonoids, there has been much interest in characterizing the involvement of gut microbiome and identifying key metabolites and their interactions. For example, equol metabolized from soy products is known to have estrogenic activity.

Reactions
* Daidzin => Daidzein. Daidzin + H2O <=> Daidzein + beta-D-Glucose (R13051, EC 3.2.1.21). Catalysed by beta-glucosidase: LCA12A_1728.
* Genistin => Genistein. Genistin + H2O <=> Genistein + beta-D-Glucose (R13052, EC 3.2.1.21). Catalysed by beta-glucosidase: LCA12A_1728.
* Isoquercitrin => Quercetin. Isoquercitrin + H2O <=> Quercetin + beta-D-Glucose (R13065, EC 3.2.1.21). Catalysed by beta-glucosidase: LCA12A_1728.
* Naringenin 7-O-beta-D-glucoside => Naringenin. Naringenin 7-O-beta-D-glucoside + H2O <=> Naringenin + beta-D-Glucose (R13081, EC 3.2.1.21). Catalysed by beta-glucosidase: LCA12A_1728.
